Fatty acid beta-oxidation in Aphanomyces euteiches

Class: Lipid metabolism. Proteins placed by automatic annotation (unreviewed entries).

Member: enoyl-CoA hydratase (EC 4.2.1.17); long-chain-3-hydroxyacyl-CoA dehydrogenase (EC 1.1.1.211). Genes: Ae201684_013996 (A0A6G0WLH0)
  a (3S)-3-hydroxyacyl-CoA = a (2E)-enoyl-CoA + H2O [RHEA:16105]
  a 4-saturated-(3S)-3-hydroxyacyl-CoA = a (3E)-enoyl-CoA + H2O [RHEA:20724]
  (3S)-hydroxyoctanoyl-CoA + NAD(+) = 3-oxooctanoyl-CoA + NADH + H(+) [RHEA:31195]
  (3S)-3-hydroxydodecanoyl-CoA + NAD(+) = 3-oxododecanoyl-CoA + NADH + H(+) [RHEA:31179]
  (3S)-hydroxyoctanoyl-CoA = (2E)-octenoyl-CoA + H2O [RHEA:31199]
  (3S)-3-hydroxydodecanoyl-CoA = (2E)-dodecenoyl-CoA + H2O [RHEA:31075]
  (3S)-hydroxytetradecanoyl-CoA + NAD(+) = 3-oxotetradecanoyl-CoA + NADH + H(+) [RHEA:31167]
  a long-chain (3S)-3-hydroxy fatty acyl-CoA + NAD(+) = a long-chain 3-oxo-fatty acyl-CoA + NADH + H(+) [RHEA:52656]
  1'-[1,2-di-(9Z,12Z-octadecadienoyl)-sn-glycero-3-phospho]-3'-[1-(9Z,12Z-octadecadienoyl)-sn-glycero-3-phospho]-glycerol + (9Z)-octadecenoyl-CoA = 1'-[1,2-di-(9Z,12Z-octadecadienoyl)-sn-glycero-3-phospho]-3'-[1-(9Z,12Z-octadecadienoyl)-2-(9Z-octadecenoyl)-sn-glycero-3-phospho]-glycerol + CoA [RHEA:43676]
  1'-[1,2-di-(9Z,12Z-octadecadienoyl)-sn-glycero-3-phospho]-3'-[1-(9Z,12Z-octadecadienoyl)-sn-glycero-3-phospho]-glycerol + (9Z,12Z)-octadecadienoyl-CoA = 1',3'-bis-[1,2-di-(9Z,12Z-octadecadienoyl)-sn-glycero-3-phospho]-glycerol + CoA [RHEA:43672]
  1'-[1,2-di-(9Z,12Z-octadecadienoyl)-sn-glycero-3-phospho]-3'-[1-(9Z,12Z-octadecadienoyl)-sn-glycero-3-phospho]-glycerol + hexadecanoyl-CoA = 1'-[1,2-di-(9Z,12Z-octadecadienoyl)-sn-glycero-3-phospho]-3'-[1-(9Z,12Z-octadecadienoyl)-2-hexadecanoyl-sn-glycero-3-phospho]-glycerol + CoA [RHEA:43680]
Member: long-chain-acyl-CoA dehydrogenase (EC 1.3.8.8); medium-chain acyl-CoA dehydrogenase (EC 1.3.8.7). Genes: Ae201684_010460 (A0A6G0WY16)
  a long-chain 2,3-saturated fatty acyl-CoA + oxidized [electron-transfer flavoprotein] + H(+) = a long-chain (2E)-enoyl-CoA + reduced [electron-transfer flavoprotein] [RHEA:17721]
  a medium-chain 2,3-saturated fatty acyl-CoA + oxidized [electron-transfer flavoprotein] + H(+) = a medium-chain (2E)-enoyl-CoA + reduced [electron-transfer flavoprotein] [RHEA:14477]
Other members. Genes: Ae201684_008926 (A0A6G0X334)
